Pathway: Carbon fixation in photosynthetic organisms - Clostridioides difficile 630
KEGG pathway cdf00710
Organism: Clostridioides difficile 630 (Prokaryotes > Bacteria > Clostridia > Clostridioides)
The steps and any description are KEGG's general ones. This genome's genes are matched to them by orthology.
Class: Metabolism > Energy metabolism

[Reductive pentose phosphate cycle (Calvin cycle) (module M00165, partly present)]
(1) CO2 + D-Ribulose 1,5-bisphosphate => 3-Phospho-D-glycerate. Reaction R00024. No gene is listed for this step.
(2) 3-Phospho-D-glycerate => 3-Phospho-D-glyceroyl phosphate. ATP + 3-Phospho-D-glycerate <=> ADP + 3-Phospho-D-glyceroyl phosphate (R01512, EC 2.7.2.3). Catalysed by phosphoglycerate kinase: pgk (CD630_31730).
(3) 3-Phospho-D-glyceroyl phosphate => D-Glyceraldehyde 3-phosphate. D-Glyceraldehyde 3-phosphate + Orthophosphate + NAD+ <=> 3-Phospho-D-glyceroyl phosphate + NADH + H+ (R01061, EC 1.2.1.12, 1.2.1.59). Catalysed by glyceraldehyde 3-phosphate dehydrogenase (phosphorylating): gapA (CD630_31740); glyceraldehyde-3-phosphate dehydrogenase (NAD(P)+) (phosphorylating): gapB (CD630_17670). Alternatively: D-Glyceraldehyde 3-phosphate + Orthophosphate + NADP+ <=> 3-Phospho-D-glyceroyl phosphate + NADPH + H+ (R01063, EC 1.2.1.59). Catalysed by glyceraldehyde-3-phosphate dehydrogenase (NAD(P)+) (phosphorylating): gapB.
(4) D-Glyceraldehyde 3-phosphate <=> Glycerone phosphate (R01015, EC 5.3.1.1). Catalysed by triosephosphate isomerase (TIM): tpi (CD630_31720).
(5) D-Glyceraldehyde 3-phosphate + Glycerone phosphate => D-Fructose 1,6-bisphosphate. D-Fructose 1,6-bisphosphate <=> Glycerone phosphate + D-Glyceraldehyde 3-phosphate (R01068, EC 4.1.2.13). Catalysed by fructose-bisphosphate aldolase, class II: CD630_31350, fba (CD630_04030).
(6) D-Fructose 1,6-bisphosphate => D-Fructose 6-phosphate. D-Fructose 1,6-bisphosphate + H2O <=> D-Fructose 6-phosphate + Orthophosphate (R00762, EC 3.1.3.11). Catalysed by fructose-1,6-bisphosphatase III: fbp (CD630_11910).
(7) D-Fructose 6-phosphate + D-Glyceraldehyde 3-phosphate <=> D-Erythrose 4-phosphate + D-Xylulose 5-phosphate (R01067, EC 2.2.1.1). Catalysed by transketolase: tkt2 (CD630_34590), tkt3 (CD630_34600), tkt' (CD630_23210), tkt1 (CD630_23220).
(8) D-Erythrose 4-phosphate + Glycerone phosphate => Sedoheptulose 1,7-bisphosphate. Sedoheptulose 1,7-bisphosphate <=> Glycerone phosphate + D-Erythrose 4-phosphate (R01829, EC 4.1.2.13). Catalysed by fructose-bisphosphate aldolase, class II: CD630_31350, fba.
(9) From the product of step 7: D-Erythrose 4-phosphate + D-Fructose 6-phosphate => Sedoheptulose 7-phosphate + D-Glyceraldehyde 3-phosphate. Sedoheptulose 7-phosphate + D-Glyceraldehyde 3-phosphate <=> D-Erythrose 4-phosphate + D-Fructose 6-phosphate (R08575, EC 2.2.1.2). Catalysed by transaldolase: tal (CD630_23290).
(10) From the product of step 8: Sedoheptulose 1,7-bisphosphate => Sedoheptulose 7-phosphate. Reaction R01845. No gene is listed for this step.
(11) Sedoheptulose 7-phosphate + D-Glyceraldehyde 3-phosphate <=> D-Ribose 5-phosphate + D-Xylulose 5-phosphate (R01641, EC 2.2.1.1). Catalysed by transketolase: tkt2, tkt3, tkt', tkt1.
(12) D-Ribose 5-phosphate <=> D-Ribulose 5-phosphate (R01056, EC 5.3.1.6). Catalysed by ribose 5-phosphate isomerase B: rpiB2 (CD630_34800), rpiB1 (CD630_23200).
(13) From the product of step 11: D-Xylulose 5-phosphate => D-Ribulose 5-phosphate. D-Ribulose 5-phosphate <=> D-Xylulose 5-phosphate (R01529, EC 5.1.3.1). Catalysed by ribulose-phosphate 3-epimerase: rpe (CD630_23190), rpe1 (CD630_25750).
(14) D-Ribulose 5-phosphate => D-Ribulose 1,5-bisphosphate. Reaction R01523. No gene is listed for this step.

[Further reactions]
Pyruvate => Phosphoenolpyruvate. ATP + Pyruvate + Orthophosphate <=> AMP + Phosphoenolpyruvate + Diphosphate (R00206, EC 2.7.9.1). Catalysed by pyruvate, orthophosphate dikinase: ppdK (CD630_24100).
